Pathway: Acarbose and validamycin biosynthesis - Sinorhizobium numidicum
KEGG pathway enu00525
Organism: Sinorhizobium numidicum (Prokaryotes > Bacteria > Alphaproteobacteria > Sinorhizobium)
Genes are placed on KEGG's reference pathway by orthology. The organism may not use every step.
Class: Metabolism > Biosynthesis of other secondary metabolites

Reactions:
* D-Glucose 1-phosphate => dTDP-glucose. dTTP + D-Glucose 1-phosphate <=> Diphosphate + dTDP-glucose (R02328, EC 2.7.7.24). Catalysed by glucose-1-phosphate thymidylyltransferase: rfbA (PYH37_000315), rfbA (PYH37_000468).
* dTDP-glucose => dTDP-4-oxo-6-deoxy-D-glucose. dTDP-glucose <=> dTDP-4-oxo-6-deoxy-D-glucose + H2O (R06513, EC 4.2.1.46). Catalysed by dTDP-glucose 4,6-dehydratase: rfbB (PYH37_000317), rfbB (PYH37_000466).
